Prephenate biosynthesis in Pseudodesulfovibrio mercurii

Class: Metabolic intermediate biosynthesis. Proteins placed by automatic annotation (unreviewed entries).

Sub-pathway: prephenate from chorismate
Step 1 of 1: chorismate mutase (EC 5.4.99.5); prephenate dehydratase (EC 4.2.1.51). Genes: DND132_3201 (F0JKF5)
  chorismate = prephenate [RHEA:13897]
  prephenate + H(+) = 3-phenylpyruvate + CO2 + H2O [RHEA:21648]
